Organism: Solimonas fluminis. Proteins placed by automatic annotation (unreviewed entries).

Sub-pathway: UDP-alpha-D-glucuronate from UDP-alpha-D-glucose
Step 1 of 1: UDP-glucose 6-dehydrogenase (EC 1.1.1.22). Genes: C3942_15940 (A0A2S5TD42)
  UDP-alpha-D-glucose + 2 NAD(+) + H2O = UDP-alpha-D-glucuronate + 2 NADH + 3 H(+) [RHEA:23596]

Pathway: UDP-alpha-D-glucuronate biosynthesis (nucleotide-sugar biosynthesis) in Solimonas fluminis.
